Lysine degradation - Halobacillus naozhouensis
KEGG pathway hnz00310
Organism: Halobacillus naozhouensis (Prokaryotes > Bacteria > Bacilli > Halobacillus)
The steps and any description are KEGG's general ones. This genome's genes are matched to them by orthology.
Class: Metabolism > Amino acid metabolism

## Reactions
5-Oxopentanoate <=> Glutarate. 5-Oxopentanoate + NAD+ + H2O <=> Glutarate + NADH + H+ (R02401, EC 1.2.1.20). Catalysed by succinate-semialdehyde dehydrogenase / glutarate-semialdehyde dehydrogenase: P9989_04830.
(S)-2-Hydroxyglutarate => 2-Oxoglutarate. (S)-2-Hydroxyglutarate + Quinone <=> 2-Oxoglutarate + Hydroquinone (R12217, EC 1.1.5.13). Catalysed by (S)-2-hydroxyglutarate dehydrogenase: lhgO (P9989_05000).
Crotonoyl-CoA => (S)-3-Hydroxybutanoyl-CoA. (S)-3-Hydroxybutanoyl-CoA <=> Crotonoyl-CoA + H2O (R03026, EC 4.2.1.17). Catalysed by enoyl-CoA hydratase: P9989_18005.
Acetoacetyl-CoA => Acetyl-CoA. 2 Acetyl-CoA <=> CoA + Acetoacetyl-CoA (R00238, EC 2.3.1.9). Catalysed by acetyl-CoA C-acetyltransferase: P9989_05765, P9989_16610, P9989_16735, P9989_18885, P9989_20800.
[Dihydrolipoyllysine-residue succinyltransferase] S-glutaryldihydrolipoyllysine => Glutaryl-CoA. Glutaryl-CoA + Enzyme N6-(dihydrolipoyl)lysine <=> CoA + [Dihydrolipoyllysine-residue succinyltransferase] S-glutaryldihydrolipoyllysine (R02571, EC 2.3.1.61). Catalysed by 2-oxoglutarate dehydrogenase E2 component (dihydrolipoamide succinyltransferase): odhB (P9989_06250).
Enzyme N6-(dihydrolipoyl)lysine => Enzyme N6-(lipoyl)lysine. Enzyme N6-(dihydrolipoyl)lysine + NAD+ <=> Enzyme N6-(lipoyl)lysine + NADH + H+ (R07618, EC 1.8.1.4). Catalysed by dihydrolipoyl dehydrogenase: lpdA (P9989_09620), lpdA (P9989_12360), P9989_03250.
D-Lysine <=> 6-Amino-2-oxohexanoate. D-Lysine + 2-Oxo acid <=> 6-Amino-2-oxohexanoate + D-Amino acid (R02851, EC 2.6.1.21). Catalysed by D-alanine transaminase: dat (P9989_06445).
4-Trimethylammoniobutanal => 4-Trimethylammoniobutanoate. 4-Trimethylammoniobutanal + NAD+ + H2O <=> 4-Trimethylammoniobutanoate + NADH + H+ (R03283, EC 1.2.1.3). Catalysed by aldehyde dehydrogenase (NAD+): P9989_04310, P9989_17995, P9989_18985, P9989_20790.
